Streptomycin biosynthesis - Deinococcus metallilatus
KEGG pathway dmb00521
Organism: Deinococcus metallilatus (Prokaryotes > Bacteria > Deinococcota > Deinococcus)
Projected from a reference pathway through KEGG orthologs, so not all of it need apply to this organism.
Class: Metabolism > Biosynthesis of other secondary metabolites

Streptomycin is an aminocyclitol-aminoglycoside antibiotic produced by Streptomyces griseus. Streptomycin consists of aminocyclitol (streptidine), 6-deoxyhexose (streptose), and N-methyl-L-glucosamine moieties, which are formed by independent biosynthetic pathways. All of the moieties are derived from D-glucose. The streptidine moiety is synthesized via myo-inositol, which is then oxidized at C-1 and transaminated to give scyllo-inosamine. After phosphorylation, the compound is transamidinated by arginine. The same procedure is repeated at the C-3 position. The streptose moiety is made from D-glucose via a dTDP-glucose pathway. The exact biosynthetic route for the N-methyl-L-glucosamine moiety is unknown, though the biosynthetic gene cluster have been proposed.

dTDP-L-Rha biosynthesis, Glc-1P => dTDP-L-Rha (module M00793, complete in this genome):
Step 1: D-Glucose 1-phosphate => dTDP-glucose. dTTP + D-Glucose 1-phosphate <=> Diphosphate + dTDP-glucose (R02328, EC 2.7.7.24). Catalysed by glucose-1-phosphate thymidylyltransferase: rfbA (E5F05_01550), E5F05_07300, E5F05_07580.
Step 2: dTDP-glucose => dTDP-4-oxo-6-deoxy-D-glucose. dTDP-glucose <=> dTDP-4-oxo-6-deoxy-D-glucose + H2O (R06513, EC 4.2.1.46). Catalysed by dTDP-glucose 4,6-dehydratase: rfbB (E5F05_01545).
Step 3: dTDP-4-oxo-6-deoxy-D-glucose <=> dTDP-4-dehydro-beta-L-rhamnose (R06514, EC 5.1.3.13). Catalysed by dTDP-4-dehydrorhamnose 3,5-epimerase: E5F05_01555, rfbC (E5F05_17455).
Step 4: dTDP-4-dehydro-beta-L-rhamnose => dTDP-L-rhamnose. dTDP-L-rhamnose + NADP+ <=> dTDP-4-dehydro-beta-L-rhamnose + NADPH + H+ (R02777, EC 1.1.1.133). Catalysed by dTDP-4-dehydrorhamnose reductase: E5F05_01560.

Further reactions:
- D-Glucose 1-phosphate <=> D-Glucose 6-phosphate (R08639, EC 5.4.2.2). Catalysed by phosphoglucomutase: E5F05_17895.
- 1D-myo-Inositol 3-phosphate => myo-Inositol. 1D-myo-Inositol 3-phosphate + H2O <=> myo-Inositol + Orthophosphate (R01187, EC 3.1.3.25). Catalysed by myo-inositol-1(or 4)-monophosphatase: E5F05_13205, E5F05_15140.
- myo-Inositol => 2,4,6/3,5-Pentahydroxycyclohexanone. myo-Inositol + NAD+ <=> 2,4,6/3,5-Pentahydroxycyclohexanone + NADH + H+ (R01183, EC 1.1.1.18). Catalysed by myo-inositol 2-dehydrogenase / D-chiro-inositol 1-dehydrogenase: iolG (E5F05_02995), E5F05_03025.
- D-Glucose => D-Glucose 6-phosphate. ATP + D-Glucose <=> ADP + D-Glucose 6-phosphate (R00299, EC 2.7.1.2). Catalysed by glucokinase: E5F05_18905.

Modules complete in this genome:
- dTDP-L-Rha biosynthesis, Glc-1P => dTDP-L-Rha (M00793)
